A KEGG organism pathway
Organism: Massilia varians (Prokaryotes > Bacteria > Betaproteobacteria > Massilia)
Genes are placed on KEGG's reference pathway by orthology. The organism may not use every step.

## Reactions
* Homogentisate => 4-Maleylacetoacetate. Homogentisate + Oxygen <=> 4-Maleylacetoacetate (R02519, EC 1.13.11.5). Catalysed by homogentisate 1,2-dioxygenase: hmgA (MasN3_28260).
* 4-Maleylacetoacetate <=> 4-Fumarylacetoacetate (R03181, EC 5.2.1.2). Catalysed by maleylacetoacetate isomerase: MasN3_36420.
* 4-Fumarylacetoacetate => Fumarate + Acetoacetate. Acetoacetate + Fumarate <=> 4-Fumarylacetoacetate + H2O (R01364, EC 3.7.1.2). Catalysed by fumarylacetoacetate (FAA) hydrolase: MasN3_36430, MasN3_41380.
* Acrylamide => Acrylic acid. Acrylic acid + Ammonia <=> Acrylamide + H2O (R05551, EC 3.5.1.4). Catalysed by amidase: MasN3_34270, MasN3_36640.
* 2-Phenylacetamide => Phenylacetic acid. 2-Phenylacetamide + H2O <=> Phenylacetic acid + Ammonia (R02540, EC 3.5.1.4). Catalysed by amidase: MasN3_34270, MasN3_36640.

This pathway is Styrene degradation - Massilia varians.
KEGG pathway mvar00643
Class: Metabolism > Xenobiotics biodegradation and metabolism
